Riboflavin biosynthesis in Paenibacillus albiflavus

Class: Cofactor biosynthesis. Proteins placed by automatic annotation (unreviewed entries).

Sub-pathway: 2-hydroxy-3-oxobutyl phosphate from D-ribulose 5-phosphate
Step 1 of 1: 3,4-dihydroxy-2-butanone-4-phosphate synthase (EC 4.1.99.12); GTP cyclohydrolase II (EC 3.5.4.25). Genes: ribBA (E0485_03035, A0A4R4ERT0)
  D-ribulose 5-phosphate = (2S)-2-hydroxy-3-oxobutyl phosphate + formate + H(+) [RHEA:18457]
  GTP + 4 H2O = 2,5-diamino-6-hydroxy-4-(5-phosphoribosylamino)-pyrimidine + formate + 2 phosphate + 3 H(+) [RHEA:23704]

Sub-pathway: 5-amino-6-(D-ribitylamino)uracil from GTP
Step 2 of 4: diaminohydroxyphosphoribosylaminopyrimidine deaminase (EC 3.5.4.26); 5-amino-6-(5-phosphoribosylamino)uracil reductase (EC 1.1.1.193). Genes: ribD (E0485_11090, A0A4R4EH82)
  2,5-diamino-6-hydroxy-4-(5-phosphoribosylamino)-pyrimidine + H2O + H(+) = 5-amino-6-(5-phospho-D-ribosylamino)uracil + NH4(+) [RHEA:21868]
  5-amino-6-(5-phospho-D-ribitylamino)uracil + NADP(+) = 5-amino-6-(5-phospho-D-ribosylamino)uracil + NADPH + H(+) [RHEA:17845]

Sub-pathway: riboflavin from 2-hydroxy-3-oxobutyl phosphate and 5-amino-6-(D-ribitylamino)uracil
Step 1 of 2: 6,7-dimethyl-8-ribityllumazine synthase (EC 2.5.1.78). Genes: ribH (E0485_03030, A0A4R4ELV7)
  (2S)-2-hydroxy-3-oxobutyl phosphate + 5-amino-6-(D-ribitylamino)uracil = 6,7-dimethyl-8-(1-D-ribityl)lumazine + phosphate + 2 H2O + H(+) [RHEA:26152]
